Autophagy - other - Tauraco erythrolophus (red-crested turaco)
KEGG pathway teo04136
Organism: Tauraco erythrolophus (red-crested turaco) (Eukaryotes > Animals > Birds > other Neoaves)
The steps and any description are KEGG's general ones. This genome's genes are matched to them by orthology.
Only part of this genome's gene assignments is listed here.
Class: Cellular Processes > Transport and catabolism

## Interactions and regulation (reference wiring, genes placed by orthology)
- Key: -> activation, -| inhibition, => induced expression, =| repressed expression, --- binding, -+- dissociation, ..> indirect effect, -/- lost interaction, ... state change.
- MTOR --- MLST8
- the complex of MTOR + MLST8 -| the complex of ULK2 + ATG13 + ATG101 (phosphorylation)
- the complex of MTOR + MLST8 -> IGBP1
- IGBP1 -> PPP2CB/PPP2CA
- PPP2CB/PPP2CA -| the complex of ULK2 + ATG13 + ATG101 (dephosphorylation)
- ULK2 -> ATG13
- ATG13 --- ATG101
- ATG16L1 --- ATG5
- the complex of ATG16L1 + ATG5 -> GABARAPL1/GABARAPL2 (indirect effect)
- the complex of ATG16L1 + ATG5 -> ATG3
- ATG3 -> GABARAPL1/GABARAPL2
- ATG4C/ATG4B/ATG4A -> GABARAPL1/GABARAPL2
- ATG4C/ATG4B/ATG4A -| the complex of GABARAPL1/GABARAPL2 + Phosphatidylethanolamine
- ATG7 -> GABARAPL1/GABARAPL2

## Genes
- PPP2CB (104371019): serine/threonine-protein phosphatase 2A catalytic subunit beta isoform [K04382; EC 3.1.3.16]
- PPP2CA (104373268): serine/threonine-protein phosphatase 2A catalytic subunit beta isoform-like [K04382; EC 3.1.3.16]
- MTOR (104376584): serine/threonine-protein kinase mTOR [K07203; EC 2.7.11.1]
- MLST8 (104369780): target of rapamycin complex subunit LST8 [K08266]
- ULK2 (104384692): serine/threonine-protein kinase ULK2 [K08269; EC 2.7.11.1]
- ATG13 (104375881): autophagy-related protein 13 isoform X1 [K08331]
- PIK3R4 (104373216): phosphoinositide 3-kinase regulatory subunit 4 [K08333; EC 2.7.11.1]
- BECN1 (104370745): beclin-1 [K08334]
- ATG7 (104380614): ubiquitin-like modifier-activating enzyme ATG7 [K08337]
- ATG5 (104378065): autophagy protein 5 [K08339]
- GABARAPL1 (104377886): gamma-aminobutyric acid receptor-associated protein-like 1 [K08341]
- GABARAPL2 (104380191): gamma-aminobutyric acid receptor-associated protein-like 2 [K08341]
- ATG4C (104370309): cysteine protease ATG4C [K08342; EC 3.4.22.-]
- ATG4B (104370523): cysteine protease ATG4B [K08342; EC 3.4.22.-]
- ATG4A (104375878): cysteine protease ATG4A [K08342; EC 3.4.22.-]
- ATG3 (104374892): ubiquitin-like-conjugating enzyme ATG3 [K08343]
- IGBP1 (104371850): immunoglobulin-binding protein 1 [K17606]
- ATG10 (104379991): ubiquitin-like-conjugating enzyme ATG10 [K17888]
- ATG16L1 (104370143): autophagy-related protein 16-1 isoform X1 [K17890]
- ATG2B (104374185): autophagy-related protein 2 homolog B [K17906]
- ATG9A (104375047): autophagy-related protein 9A [K17907]
- WIPI1 (104370220): WD repeat domain phosphoinositide-interacting protein 1 [K17908]
- WIPI2 (104370397): WD repeat domain phosphoinositide-interacting protein 2 [K17908]
- ATG101 (104370882): autophagy-related protein 101 [K19730]
